Organism: Lotus japonicus
Source: MapMan bin assignment (MapMan store resource 543)

Genes assigned to this bin (1):
- lotjagi1g1v0410500

MapMan bin: Lipid metabolism > phytosterol metabolism > phytosterol C4-demethylation complex > scaffold protein component ERG28
Identifier: 5.5.2.5
Parent bin: Lipid metabolism > phytosterol metabolism > phytosterol C4-demethylation complex
